Pentose phosphate pathway in Corallococcus carmarthensis

Class: Carbohydrate degradation. Proteins placed by automatic annotation (unreviewed entries).

Sub-pathway: D-ribose 5-phosphate from D-ribulose 5-phosphate (non-oxidative stage)
Step 1 of 1: ribose-5-phosphate isomerase (EC 5.3.1.6). Genes: rpiA (D7X32_23865, A0A3A8K7I7)
  aldehydo-D-ribose 5-phosphate = D-ribulose 5-phosphate [RHEA:14657]

Sub-pathway: D-glyceraldehyde 3-phosphate and beta-D-fructose 6-phosphate from D-ribose 5-phosphate and D-xylulose 5-phosphate (non-oxidative stage)
Step 2 of 3: transaldolase (EC 2.2.1.2). Genes: fsa (D7X32_38510, A0A3A8JIL8), tal (D7X32_12905, A0A3A8KHJ7)
  D-sedoheptulose 7-phosphate + D-glyceraldehyde 3-phosphate = D-erythrose 4-phosphate + beta-D-fructose 6-phosphate [RHEA:17053]

Sub-pathway: D-ribulose 5-phosphate from D-glucose 6-phosphate (oxidative stage)
Step 1 of 3: glucose-6-phosphate dehydrogenase (NADP(+)) (EC 1.1.1.49); glucose-6-phosphate dehydrogenase [NAD(P)(+)] (EC 1.1.1.363). Genes: zwf (D7X32_03390, A0A3A8KH78)
  D-glucose 6-phosphate + NADP(+) = 6-phospho-D-glucono-1,5-lactone + NADPH + H(+) [RHEA:15841]
Step 2 of 3: 6-phosphogluconolactonase (EC 3.1.1.31). Genes: pgl (D7X32_03395, A0A3A8KHU4)
  6-phospho-D-glucono-1,5-lactone + H2O = 6-phospho-D-gluconate + H(+) [RHEA:12556]
Step 3 of 3: phosphogluconate dehydrogenase (NADP(+)-dependent, decarboxylating) (EC 1.1.1.44). Genes: gndA (D7X32_03400, A0A3A8KFD8)
  6-phospho-D-gluconate + NADP(+) = D-ribulose 5-phosphate + CO2 + NADPH [RHEA:10116]
